Organism: Candidatus Nitrosacidicoccus tergens. Proteins placed by automatic annotation (unreviewed entries).

Sub-pathway: (R)-lactate from methylglyoxal
Step 1 of 2: lactoylglutathione lyase (EC 4.4.1.5). Genes: gloA (NSCAC_1531, A0A7G1QC47)
  (R)-S-lactoylglutathione = methylglyoxal + glutathione [RHEA:19069]
Step 2 of 2: hydroxyacylglutathione hydrolase (EC 3.1.2.6). Genes: gloB (NSCAC_0664, A0A7G1Q907)
  an S-(2-hydroxyacyl)glutathione + H2O = a 2-hydroxy carboxylate + glutathione + H(+) [RHEA:21864]

Pathway: methylglyoxal degradation (secondary metabolite metabolism) in Candidatus Nitrosacidicoccus tergens.
